A KEGG organism pathway
Organism: Battus philenor (pipe-vine swallowtail) (Eukaryotes > Animals > Insects > Lepidoptera)
The steps and any description are KEGG's general ones. This genome's genes are matched to them by orthology.

[Reaction sequence 1]
(1) D-Mannose => D-Mannose 6-phosphate. ATP + D-Mannose <=> ADP + D-Mannose 6-phosphate (R01326, EC 2.7.1.1). Catalysed by hexokinase: Hex-A (137918559), 137925172.
(2) D-Mannose 6-phosphate <=> D-Mannose 1-phosphate (R01818, EC 5.4.2.8). Catalysed by phosphomannomutase: Pmm2 (137932047).
(3) D-Mannose 1-phosphate => GDP-mannose. GTP + D-Mannose 1-phosphate <=> Diphosphate + GDP-mannose (R00885, EC 2.7.7.13). Catalysed by mannose-1-phosphate guanylyltransferase: Gmppb (137920219), Gmppa (137925483).

[Reaction sequence 2]
(1) GDP-mannose => GDP-4-dehydro-6-deoxy-D-mannose. GDP-mannose <=> GDP-4-dehydro-6-deoxy-D-mannose + H2O (R00888, EC 4.2.1.47). Catalysed by GDPmannose 4,6-dehydratase: Gmd (137929959).
(2) GDP-4-dehydro-6-deoxy-D-mannose => GDP-L-fucose. GDP-L-fucose + NADP+ <=> GDP-4-dehydro-6-deoxy-D-mannose + NADPH + H+ (R05692, EC 1.1.1.271). Catalysed by GDP-L-fucose synthase: Gmer (137926136).

[Further reactions]
D-Fructose 6-phosphate <=> D-Mannose 6-phosphate. D-Mannose 6-phosphate <=> D-Fructose 6-phosphate (R00772, EC 5.3.1.8). Catalysed by mannose-6-phosphate isomerase: Mpi (137923340).
D-Fructose => D-Fructose 6-phosphate. ATP + D-Fructose <=> ADP + D-Fructose 6-phosphate (R00760, EC 2.7.1.1). Catalysed by hexokinase: Hex-A, 137925172.
D-Fructose 6-phosphate => D-Fructose 1,6-bisphosphate. ATP + D-Fructose 6-phosphate <=> ADP + D-Fructose 1,6-bisphosphate (R00756, EC 2.7.1.11). Catalysed by 6-phosphofructokinase 1: Pfk (137926583).
D-Fructose 1,6-bisphosphate => D-Fructose 6-phosphate. D-Fructose 1,6-bisphosphate + H2O <=> D-Fructose 6-phosphate + Orthophosphate (R00762, EC 3.1.3.11). Catalysed by fructose-1,6-bisphosphatase I: fbp (137923285).
D-Fructose 1,6-bisphosphate <=> D-Glyceraldehyde 3-phosphate. D-Fructose 1,6-bisphosphate <=> Glycerone phosphate + D-Glyceraldehyde 3-phosphate (R01068, EC 4.1.2.13). Catalysed by fructose-bisphosphate aldolase, class I: Ald1 (137923980).
D-Glyceraldehyde 3-phosphate <=> Glycerone phosphate (R01015, EC 5.3.1.1). Catalysed by triosephosphate isomerase (TIM): Tpi (137921300).
beta-D-Fructose 2,6-bisphosphate => D-Fructose 6-phosphate. beta-D-Fructose 2,6-bisphosphate + H2O <=> D-Fructose 6-phosphate + Orthophosphate (R00763, EC 3.1.3.46). Catalysed by 6-phosphofructo-2-kinase / fructose-2,6-biphosphatase 3: 137918631; 6-phosphofructo-2-kinase / fructose-2,6-biphosphatase 2: Pfrx (137933137).
D-Fructose 1-phosphate <=> Glycerone phosphate + D-Glyceraldehyde (R02568, EC 4.1.2.13). Catalysed by fructose-bisphosphate aldolase, class I: Ald1.
beta-D-Fructose 2,6-bisphosphate => beta-D-Fructose 6-phosphate. beta-D-Fructose 2,6-bisphosphate + H2O <=> beta-D-Fructose 6-phosphate + Orthophosphate (R02731, EC 3.1.3.46). Catalysed by 6-phosphofructo-2-kinase / fructose-2,6-biphosphatase 3: 137918631.
D-Sorbitol <=> D-Fructose. D-Sorbitol + NAD+ <=> D-Fructose + NADH + H+ (R00875, EC 1.1.1.14). Catalysed by L-iditol 2-dehydrogenase: 137923360, 137923413.
D-Sorbitol <=> alpha-D-Glucose. D-Sorbitol + NADP+ <=> alpha-D-Glucose + NADPH + H+ (R01787, EC 1.1.1.21). Catalysed by aldehyde reductase: 137926393, 137926400.
L-Fuconate => 2-Dehydro-3-deoxy-L-fuconate. L-Fuconate <=> 2-Dehydro-3-deoxy-L-fuconate + H2O (R03688, EC 4.2.1.68). Catalysed by L-fuconate dehydratase: 137926831.

The pathway described above: Fructose and mannose metabolism - Battus philenor (pipe-vine swallowtail)
KEGG pathway bphi00051
Class: Metabolism > Carbohydrate metabolism

[Modules complete in this genome]
GDP-L-Fuc biosynthesis, GDP-Man => GDP-L-Fuc (M01016)
GDP-Man biosynthesis, Man => GDP-Man (M01015)
GDP-Man biosynthesis, Fru-6P => GDP-Man (M01000)
